One subsystem of 2080845.3 (emmamglass/ProbioticsAndWomensHealth), a genome-scale metabolic model of Candidatus Nanoperiomorbus periodonticus: 7 reactions and 8 genes.
The model file names no subsystems; reactions are grouped by the subsystem or pathway that their identifiers have in BiGG, VMH, KEGG or MetaCyc, so a group may be only a fragment of its pathway.
Identifiers like asf:SFBM_0805 are KEGG genes, often of other species, which seem to stand in for this genome's matching genes.

- DNA cytosine + S-Adenosyl-L-methionine ⇌ DNA 5-methylcytosine + S-Adenosyl-homocysteine + H+ in the cytosol. DNA (cytosine-5-)-methyltransferase (EC 2.1.1.37), encoded by asf:SFBM_0805 or des:DSOUD_2640 or esu:EUS_06770 or mgy:MGMSRv2__4029 or had:CDV25_04500.
- S-Adenosyl-L-methionine + H+ → CO2 + S-Adenosylmethioninamine in the cytosol. Adenosylmethionine Decarboxylase (EC 4.1.1.50), encoded by gac:GACE_1397.
- 3-Mercaptolactate + NAD ⇌ Mercaptopyruvate + NADH + H+ in the cytosol. 3-Mercaptolactate:NAD+ oxidoreductase (EC 1.1.1.27), encoded by cpat:CLPA_c17540.
- 2-Oxoglutarate + L-Cysteine ⇌ D-Glutamate + Mercaptopyruvate in the cytosol. L-cysteine:2-oxoglutarate aminotransferase (EC 2.6.1.1), no gene assigned.
- Sulfite + Mercaptopyruvate ⇌ H2S2O3 + Pyruvate in the cytosol. 3-Mercaptopyruvate:cyanide sulfurtransferase (EC 2.8.1.2), no gene assigned.
- Homocysteine + 5-Methyltetrahydrofolate ⇌ L-Methionine + Tetrahydrofolate in the cytosol. 5-Methyltetrahydrofolate:L-homocysteine S-methyltransferase (EC 2.1.1.13), encoded by daa:AKL17_2636.
- H2O + L-Cysteine → NH3 + Pyruvate + H+ + H2S in the cytosol. L-Cysteine Hydrogen-Sulfide-Lyase (Deaminating; Pyruvate-Forming) (EC 4.1.99.1, 4.4.1.1, 4.4.1.28), no gene assigned.

Genes: asf:SFBM_0805, des:DSOUD_2640, esu:EUS_06770, mgy:MGMSRv2__4029, had:CDV25_04500, gac:GACE_1397, cpat:CLPA_c17540, daa:AKL17_2636

Subsystem: Cysteine and methionine metabolism